Organism: Equus caballus

Receptors in cell-cell communication lists:
1. CD44 (CD44 antigen): listed by ConnectomeDB2025; inferred from the human pair; PMID 10950950
2. ITGB1: listed by ConnectomeDB2025; inferred from the human pair; PMID 11805102
3. SELP: listed by ConnectomeDB2025; inferred from the human pair; PMID 10950950
4. TLR2 (Toll-like receptor 2): listed by ConnectomeDB2025; inferred from the human pair; PMID 19122641

Ligand: VCAN